# FoxO signaling pathway - Mya arenaria (softshell)
KEGG pathway maea04068
Organism: Mya arenaria (softshell) (Eukaryotes > Animals > other Protostomes > Mollusks)
Derived from the reference map by orthology, which does not show that the pathway is active here.
Only part of this genome's gene assignments is listed here.
Class: Environmental Information Processing > Signal transduction

The forkhead box O (FOXO) family of transcription factors regulates the expression of genes in cellular physiological events including apoptosis, cell-cycle control, glucose metabolism, oxidative stress resistance, and longevity. A central regulatory mechanism of FOXO proteins is phosphorylation by the serine-threonine kinase Akt/protein kinase B (Akt/PKB), downstream of phosphatidylinositol 3-kinase (PI3K), in response to insulin or several growth factors. Phosphorylation at three conserved residues results in the export of FOXO proteins from the nucleus to the cytoplasm, thereby decreasing expression of FOXO target genes. In contrast, the stress-activated c-Jun N-terminal kinase (JNK) and the energy sensing AMP-activated protein kinase (AMPK), upon oxidative and nutrient stress stimuli phosphorylate and activate FoxOs. Aside from PKB, JNK and AMPK, FOXOs are regulated by multiple players through several post-translational modifications, including phosphorylation, but also acetylation, methylation and ubiquitylation.

## Interactions and regulation (reference wiring, genes placed by orthology)
* ADP activates 128213837 [STK11].
* 128213837 [STK11] activates 128213881 [PRKAA]/128209688 [PRKAB]/128234225 [PRKAG] and 128237199 [FOXO3] by phosphorylation.
* 128213881 [PRKAA]/128209688 [PRKAB]/128234225 [PRKAG] activates 128237199 [FOXO3] by phosphorylation.
* AMP activates 128213837 [STK11].
* 128231343 [NLK] inhibits 128237199 [FOXO3] by phosphorylation.
* 128226016 [INS] activates 128228141 [INSR].
* 128222877 [PIK3R1_2_3] activates Phosphatidylinositol-3,4,5-trisphosphate.
* Phosphatidylinositol-3,4,5-trisphosphate activates 128211568 [PDPK1].
* 128211568 [PDPK1] activates 128217320 [IKBKA], 128207704 [AKT] and 128213407 [SGK3] by phosphorylation.
* 128213407 [SGK3] inhibits 128237199 [FOXO3] by phosphorylation.
* 128207704 [AKT] activates 128217320 [IKBKA] by phosphorylation.
* 128207704 [AKT] inhibits 128237199 [FOXO3] by phosphorylation.
* 128217320 [IKBKA] inhibits 128237199 [FOXO3] by phosphorylation.
* 128217320 [IKBKA] inhibits 128204273 [PTEN].
* 128204273 [PTEN] inhibits Phosphatidylinositol-3,4,5-trisphosphate by dephosphorylation.
* 128237199 [FOXO3] induces expression of 128226447 [CCNB1]/128220727 [CCNB3], 128238877 [CCND2], 128232170 [PLK1]/128214163 [PLK2]/128225634 [PLK4], 128212799 [GADD45] group (128212799 [GADD45], 128213026 [GADD45], 128213215 [GADD45], 128215515 [GADD45]), 128243676 [TNFSF10], 128211205 [BNIP3], 128242775 [ATG12], 128236832 [katE], 128237333 [SOD2], 128239447 [ATM] and 128213390 [FBXO25_32].
* L-Glutamate activates 128238389 [GRM1].
* 128235060 [CDK2] inhibits 128237199 [FOXO3] by phosphorylation.
* 128231549 [PRMT1] activates 128237199 [FOXO3] by methylation.
* 128231687 [KRAS] activates 128216809 [BRAF].
* 128216809 [BRAF] activates 128226805 [MAP2K1] by phosphorylation.

## Genes
* 128204273: phosphatidylinositol-3,4,5-trisphosphate 3-phosphatase and dual-specificity protein phosphatase PTEN [K01110; EC 3.1.3.16, 3.1.3.48, 3.1.3.67]
* 128235060: cyclin-dependent kinase 2 [K02206; EC 2.7.11.22]
* 128222877: phosphatidylinositol 3-kinase regulatory subunit gamma-like [K02649]
* 128236832: catalase [K03781; EC 1.11.1.6]
* 128213014: F-box and leucine-rich repeat protein 1 (S-phase kinase-associated protein 2) [K03875]
* 128240810: epidermal growth factor receptor [K04361; EC 2.7.10.1]
* 128216809: B-Raf proto-oncogene serine/threonine-protein kinase [K04365; EC 2.7.11.1]
* 128226805: mitogen-activated protein kinase kinase 1 [K04368; EC 2.7.12.2]
* 128212799: growth arrest and DNA damage-inducible protein GADD45 alpha-like isoform X1 [K04402]
* 128213026: growth arrest and DNA damage-inducible protein GADD45 alpha-like [K04402]
* 128213215: growth arrest and DNA damage-inducible protein GADD45 alpha-like [K04402]
* 128215515: growth arrest and DNA damage-inducible protein GADD45 alpha-like isoform X1 [K04402]
* 128207704: RAC serine/threonine-protein kinase [K04456; EC 2.7.11.1]
* 128217320: inhibitor of nuclear factor kappa-B kinase subunit alpha [K04467; EC 2.7.11.10]
* 128231343: nemo like kinase [K04468; EC 2.7.11.24]
* 128228969: E1A/CREB-binding protein [K04498; EC 2.3.1.48]
* 128226016: insulin [K04526]
* 128228141: insulin receptor [K04527; EC 2.7.10.1]
* 128237333: superoxide dismutase, Fe-Mn family [K04564; EC 1.15.1.1]
* 128238389: metabotropic glutamate receptor 1 [K04603]
* 128240359: TGF-beta receptor type-1-like [K04674; EC 2.7.11.30]
* 128243676: uncharacterized protein LOC128243676 [K04721]
* 128239447: serine-protein kinase ATM [K04728; EC 2.7.11.1]
* 128237020: insulin-like growth factor 1 [K05459]
* 128226447: G2/mitotic-specific cyclin-B1 [K05868]
* 128211568: 3-phosphoinositide dependent protein kinase-1 [K06276; EC 2.7.11.1]
* 128232170: polo-like kinase 1 [K06631; EC 2.7.11.21]
* 128213881: 5'-AMP-activated protein kinase, catalytic alpha subunit [K07198; EC 2.7.11.31]
* 128209688: 5'-AMP-activated protein kinase, regulatory beta subunit [K07199]
* 128234225: 5'-AMP-activated protein kinase subunit gamma-2-like isoform X1 [K07200]
* 128213837: serine/threonine-protein kinase 11 [K07298; EC 2.7.11.1]
* 128231687: GTPase HRas isoform X1 [K07827]
* 128242775: ubiquitin-like protein ATG12 [K08336]
* 128214163: polo-like kinase 2 [K08861; EC 2.7.11.21]
* 128225634: polo-like kinase 4 [K08863; EC 2.7.11.21]
* 128237199: forkhead box protein O3 [K09408]
* 128238877: G1/S-specific cyclin-D2-like [K10151]
* 128213390: F-box only protein 32-like [K10305]
* 128223741: NAD-dependent protein deacetylase sirtuin-1-like [K11411; EC 2.3.1.286]
* 128231549: type I protein arginine methyltransferase [K11434; EC 2.1.1.319]
* 128213407: serum/glucocorticoid-regulated kinase 3 [K13304; EC 2.7.11.1]
* 128211205: BCL2/adenovirus E1B 19 kDa protein-interacting protein 3 [K15464]
* 128220727: G2/mitotic-specific cyclin-B3 [K21771]
